23S rRNA modification in Lancefieldella parvula DSM 20469

Genome GCF_000024225.1 (Actinomycetota); 5 of 12 orthologous groups present.

- RlmK, 23S rRNA G2069 N7-methylase RlmK or C1962 C5-methylase RlmI (COG1092; EC 2.1.1.264): APAR_RS00395 (WP_012808168.1, 439 aa), APAR_RS05210 (WP_012809100.1, 760 aa)
- RlmL, 23S rRNA G2445 N2-methylase RlmL (COG0116; EC 2.1.1.173): APAR_RS05210 (WP_012809100.1, 760 aa)
- RlmN, 23S rRNA A2503 and tRNA A37 adenine C2-methylase RlmN (COG0820; EC 2.1.1.192): APAR_RS06995 (WP_012809441.1, 372 aa)
- RlhA, 23S rRNA C2501 and tRNA U34 5'-hydroxylation protein RlhA/YrrN/YrrO (COG0826): APAR_RS05115 (WP_012809081.1, 876 aa)
- RluA, 23S rRNA- or tRNA-specific pseudouridine synthase RluA (COG0564; EC 5.4.99.28;EC 5.4.99.29): APAR_RS02115 (WP_012808499.1, 246 aa), APAR_RS04310 (WP_012808925.1, 336 aa)
Not found in this genome: RlmE (COG0293), RlmF (COG3129), RlmH (COG1576), RlmJ (COG2961), RlmM (COG2933), MrnC (COG1939), YhaM (COG3481)
